Organism: Brassica oleracea
Source: MapMan bin assignment (PLAZA 5.0)

Elicitor peptide precursor (12):
BolC2t06381H, BolC2t06382H, BolC2t12431H, BolC2t12435H, BolC3t13014H, BolC3t18388H, BolC3t18389H, BolC3t18390H, BolC4t26703H, BolC8t51675H, BolC9t59519H, BolC9t59520H

Pep-elicitor peptide receptor kinase (3):
BolC6t39976H, BolC5t30314H, BolC6t38549H

MapMan bin: External stimuli response > damage
Identifier: 26.8
Parent bin: External stimuli response
Child terms with annotated genes: External stimuli response > damage > elicitor peptide precursor (proPEP) (12); External stimuli response > damage > Pep-elicitor peptide receptor kinase (PEPR) (3)
